EMBL GEMs Defluviimonas alba cai42: Carbohydrates and related molecules
Organism: Defluviimonas alba cai42
8 reactions and 5 genes.
The model file names no subsystems; reactions are grouped by the subsystem or pathway that their identifiers have in BiGG, VMH, KEGG or MetaCyc, so a group may be only a fragment of its pathway.

- H2O + NAD+ + Propanal => 2 H+ + NADH + Propionate (n-C3:0) in the cytosol. Aldehyde dehydrogenase  propanal  NAD, encoded by WP_066815172.1 or WP_066818615.1.
- H2O + NAD+ + Hexanal => 2 H+ + Hexanoate (n-C6:0) + NADH in the cytosol. Aldehyde dehydrogenase  hexanal  NAD (EC 1.2.1.3, 1.2.1.36, 1.2.1.48), encoded by WP_066815172.1 or WP_066818615.1.
- 2 Glyoxylate + H+ => CO2 + 2 Hydroxy 3 oxopropanoate in the cytosol. Glyoxalate carboligase (EC 4.1.1.47), no gene assigned.
- (R)-Glycerate + NAD+ <=> H+ + NADH + 2 Hydroxy 3 oxopropanoate in the cytosol. 2 hydroxy 3 oxopropionate reductase  NAD (EC 1.1.1, 1.1.1.60), encoded by WP_066814063.1.
- ATP + 2-Inosose => ADP + Dihydroxyacetone phosphate + 2 H+ + Malonate semialdehyde in the cytosol. Inositol catabolic reactions  lumped, no gene assigned.
- 2-Methylcitrate <=> Methylisocitrate in the cytosol. Methyl cis aconitase, no gene assigned.
- 2 H2O + Dextrin => 2 D-Glucose in the cytosol. Maltodextrin glucosidase  dextrin, encoded by WP_066817577.1.
- H+ + L-tartrate => CO2 + (R)-Glycerate in the cytosol. Tartrate decarboxylase (EC 4.1.1.73), encoded by WP_066815042.1.

Genes: WP_066815172.1, WP_066818615.1, WP_066814063.1, WP_066817577.1, WP_066815042.1